A KEGG organism pathway
Organism: Kutzneria albida (Prokaryotes > Bacteria > Actinomycetota > Kutzneria)
Genes are placed on KEGG's reference pathway by orthology. The organism may not use every step.

## Reactions
* Cholesterol => Cholest-4-en-3-one. Cholesterol + Oxygen <=> Cholest-4-en-3-one + Hydrogen peroxide (R01459, EC 1.1.3.6). Catalysed by cholesterol oxidase: KALB_7218, KALB_6742, KALB_8145, KALB_2243, KALB_2265.
* Cholest-4-en-3-one => Delta4-Dafachronic acid. Cholest-4-en-3-one + 6 Reduced ferredoxin + 6 H+ + 3 Oxygen <=> Delta4-Dafachronic acid + 6 Oxidized ferredoxin + 4 H2O (R11357, EC 1.14.15.29). Catalysed by cholest-4-en-3-one 26-monooxygenase: KALB_3393.
* Androstenedione => Androsta-1,4-diene-3,17-dione. Androstenedione + Acceptor <=> Androsta-1,4-diene-3,17-dione + Reduced acceptor (R09884, EC 1.3.99.4). Catalysed by 3-oxosteroid 1-dehydrogenase: KALB_5140.
* Androsta-1,4-diene-3,17-dione => 9alpha-Hydroxyandrosta-1,4-diene-3,17-dione. Androsta-1,4-diene-3,17-dione + 2 Reduced ferredoxin + 2 H+ + Oxygen <=> 9alpha-Hydroxyandrosta-1,4-diene-3,17-dione + 2 Oxidized ferredoxin + H2O (R09860, EC 1.14.15.30). Catalysed by 3-ketosteroid 9alpha-monooxygenase subunit A: KALB_5125; 3-ketosteroid 9alpha-monooxygenase subunit B: KALB_5127.
* 3-Hydroxy-9,10-secoandrosta-1,3,5(10)-triene-9,17-dione => 3,4-Dihydroxy-9,10-secoandrosta-1,3,5(10)-triene-9,17-dione. 3-Hydroxy-9,10-secoandrosta-1,3,5(10)-triene-9,17-dione + Reduced FMN + Oxygen <=> 3,4-Dihydroxy-9,10-secoandrosta-1,3,5(10)-triene-9,17-dione + FMN + H2O (R09819, EC 1.14.14.12). Catalysed by 3-hydroxy-9,10-secoandrosta-1,3,5(10)-triene-9,17-dione monooxygenase: KALB_5124; 3-hydroxy-9,10-secoandrosta-1,3,5(10)-triene-9,17-dione monooxygenase reductase component: KALB_5121.
* 3,4-Dihydroxy-9,10-secoandrosta-1,3,5(10)-triene-9,17-dione => 3-Hydroxy-5,9,17-trioxo-4,5:9,10-disecoandrosta-1(10),2-dien-4-oate. 3,4-Dihydroxy-9,10-secoandrosta-1,3,5(10)-triene-9,17-dione + Oxygen <=> 3-Hydroxy-5,9,17-trioxo-4,5:9,10-disecoandrosta-1(10),2-dien-4-oate (R04597, EC 1.13.11.25). Catalysed by 3,4-dihydroxy-9,10-secoandrosta-1,3,5(10)-triene-9,17-dione 4,5-dioxygenase: KALB_5122.
* 3-Hydroxy-5,9,17-trioxo-4,5:9,10-disecoandrosta-1(10),2-dien-4-oate => 3-[(3aS,4S,7aS)-7a-Methyl-1,5-dioxo-octahydro-1H-inden-4-yl]propanoate. 3-Hydroxy-5,9,17-trioxo-4,5:9,10-disecoandrosta-1(10),2-dien-4-oate + H2O <=> 3-[(3aS,4S,7aS)-7a-Methyl-1,5-dioxo-octahydro-1H-inden-4-yl]propanoate + (2Z,4Z)-2-Hydroxyhexa-2,4-dienoate (R09883, EC 3.7.1.17). Catalysed by 4,5:9,10-diseco-3-hydroxy-5,9,17-trioxoandrosta-1(10),2-diene-4-oate hydrolase: KALB_5123.
* 3-[(3aS,4S,7aS)-7a-Methyl-1,5-dioxo-octahydro-1H-inden-4-yl]propanoate => 3-[(3aS,4S,7aS)-7a-Methyl-1,5-dioxo-octahydro-1H-inden-4-yl]propanoyl-CoA. ATP + 3-[(3aS,4S,7aS)-7a-Methyl-1,5-dioxo-octahydro-1H-inden-4-yl]propanoate + CoA <=> AMP + Diphosphate + 3-[(3aS,4S,7aS)-7a-Methyl-1,5-dioxo-octahydro-1H-inden-4-yl]propanoyl-CoA (R10769, EC 6.2.1.41). Catalysed by HIP---CoA ligase: KALB_5110.
* 5alpha-Androstane-3,17-dione => Androstenedione. 5alpha-Androstane-3,17-dione + Acceptor <=> Androstenedione + Reduced acceptor (R01834, EC 1.3.99.5). Catalysed by 3-oxo-5alpha-steroid 4-dehydrogenase: KALB_5139.
* 5-Androstene-3,17-dione <=> Androstenedione (R09955, EC 5.3.3.1). Catalysed by steroid Delta-isomerase: KALB_3395.

This pathway is Steroid degradation - Kutzneria albida.
KEGG pathway kal00984
Class: Metabolism > Xenobiotics biodegradation and metabolism
